Coenzyme A biosynthesis in Paludifilum halophilum

Class: Cofactor biosynthesis. Proteins placed by automatic annotation (unreviewed entries).

Sub-pathway: CoA from (R)-pantothenate
Step 1 of 5: pantothenate kinase (EC 2.7.1.33). Genes: coaX (CHM34_16620, A0A235B206)
  (R)-pantothenate + ATP = (R)-4'-phosphopantothenate + ADP + H(+) [RHEA:16373]
Step 3 of 5: phosphopantothenoylcysteine decarboxylase (EC 4.1.1.36); phosphopantothenate--cysteine ligase (CTP) (EC 6.3.2.5). Genes: coaBC (CHM34_16070, A0A235B275)
  N-[(R)-4-phosphopantothenoyl]-L-cysteine + H(+) = (R)-4'-phosphopantetheine + CO2 [RHEA:16793]
  (R)-4'-phosphopantothenate + L-cysteine + CTP = N-[(R)-4-phosphopantothenoyl]-L-cysteine + CMP + diphosphate + H(+) [RHEA:19397]
Step 4 of 5: pantetheine-phosphate adenylyltransferase (EC 2.7.7.3). Genes: coaD (CHM34_16210, A0A235B3F1)
  (R)-4'-phosphopantetheine + ATP + H(+) = 3'-dephospho-CoA + diphosphate [RHEA:19801]
Step 5 of 5: dephospho-CoA kinase (EC 2.7.1.24). Genes: coaE (CHM34_05970, A0A235B800)
  3'-dephospho-CoA + ATP = ADP + CoA + H(+) [RHEA:18245]
